Nucleotide metabolism > purines > ribonucleotide (RN) anabolism > GMP synthase
Chondrus crispus, MapMan bin assignment (Mercator4 X4, Ensembl Plants 39)

Identifier: 6.1.1.11
Parent bin: Nucleotide metabolism > purines > ribonucleotide (RN) anabolism

Genes assigned to this bin (1):
- CHC_T00009427001 (GMP synthase (glutamine-hydrolysing))
